A KEGG organism pathway
Organism: Aedes albopictus (Asian tiger mosquito) (Eukaryotes > Animals > Insects > Diptera)
The steps and any description are KEGG's general ones. This genome's genes are matched to them by orthology.

[Interactions and regulation (reference wiring, genes placed by orthology)]
  109431480 [INHBB] activates tkv/sax/109404788 [BMPR1B].
  tkv/sax/109404788 [BMPR1B] activates Mad/109622776 [SMAD1] by phosphorylation.
  tkv/sax/109404788 [BMPR1B] binds wit/109406024 [BMPR2] and fra/109408046 [NEO1].
  Fe3+ binds 115267434 [TF].
  115255385 [GREM]/115255465 [GREM] inhibits gbb.
  gbb activates wit/109406024 [BMPR2].
  109415715 [NBL1]/109431140 [NBL1] inhibits gbb.
  sog inhibits gbb.
  Mad/109622776 [SMAD1] activates Med/109414141 [SMAD4].
  The complex of Med/109414141 [SMAD4] + Mad/109622776 [SMAD1] induces expression of 109401226 [EMC]/109621887 [EMC].
  rl inhibits Mad/109622776 [SMAD1] and Smox group (Smox, 109406828 [SMAD3], 115258472 [SMAD3], 115258619 [SMAD3]).
  Smox group activates Med/109414141 [SMAD4].
  l(2)k09913 group (l(2)k09913, 109409295 [TMEM53], 109413083 [TMEM53], 109419530 [TMEM53], 115253712 [TMEM53]) inhibits Mad/109622776 [SMAD1].
  MAN1/109418107 [LEMD3] inhibits Mad/109622776 [SMAD1] and Smox group.
  babo activates Smox group by phosphorylation.
  Smurf inhibits babo.
  Sara dissociates from Smox group.
  The complex of Med/109414141 [SMAD4] + Smox group activates the complex of Dp + E2f2/109397538 [E2F4_5]/109621501 [E2F4_5] + 109407936 [RBL1]/109413844 [RBL1].
  The complex of Dp + E2f2/109397538 [E2F4_5]/109621501 [E2F4_5] + 109407936 [RBL1]/109413844 [RBL1] represses expression of Myc.
  The complex of SkpA group (SkpA, 109399448 [SKP1], 109399984 [SKP1], 109399985 [SKP1], 109404283 [SKP1], 109404287 [SKP1], 109404293 [SKP1], 109404294 [SKP1], 109404296 [SKP1], 109404333 [SKP1], 109416654 [SKP1], 109416655 [SKP1], 109422979 [SKP1], 115254046 [SKP1], 115256733 [SKP1], 115256734 [SKP1], 115256735 [SKP1], 115257846 [SKP1], 115257860 [SKP1], 115257863 [SKP1], 115257865 [SKP1], 115257866 [SKP1], 115257874 [SKP1], 115257875 [SKP1], 115260003 [SKP1], 115263671 [SKP1], 115269634 [SKP1], 115269934 [SKP1], 115269938 [SKP1], 115269939 [SKP1], 115269940 [SKP1], 115269942 [SKP1], 115269944 [SKP1], 115269945 [SKP1], 115269946 [SKP1]) + Cul1/109424293 [CUL1] + Roc1a/109423057 [RBX1]/115260693 [RBX1] inhibits Smox group.
  109420215 [SKI]/109433090 [SKI] binds the complex of Smr/109428797 [NCOR1] + HDAC1/109429076 [HDAC1_2] + Sin3A/115261688 [SIN3A].
  The complex of 109420215 [SKI]/109433090 [SKI] + Smr/109428797 [NCOR1] + HDAC1/109429076 [HDAC1_2] + Sin3A/115261688 [SIN3A] inhibits Med/109414141 [SMAD4].
  109430913 [TGIF1]/115253853 [TGIF1] inhibits Smox group.
  109431480 [INHBB] activates put/109401899 [ACVR2B].
  sax activates Smox group by phosphorylation.
  Rho1/115266752 [RHOA] activates 109424970 [ROCK1]/109431113 [ROCK1].
  mts group (mts, Pp2A-29B, 115261019 [PPP2R1], 109431326 [PPP2C]) activates S6k by dephosphorylation.

[Genes]
  sog (109397864): dorsal-ventral patterning protein Sog [K04657]
  109415715: uncharacterized protein LOC109415715 [K19558]
  109431140: uncharacterized protein LOC109431140 [K19558]
  115255385: uncharacterized protein LOC115255385 [K23318]
  115255465: uncharacterized protein LOC115255465 [K23318]
  109431480: inhibin beta chain-like [K22687]
  115267434: transferrin-like [K14736]
  gbb (109404025): protein 60A [K16621]
  loh (109409361): thrombospondin type-1 domain-containing protein 4-like [K23377]
  109419108: thrombospondin type-1 domain-containing protein 4-like [K23377]
  109404788: bone morphogenetic protein receptor type-1B-like [K13578; EC 2.7.11.30]
  tkv (109423928): bone morphogenetic protein receptor type-1B-like isoform X1 [K13578; EC 2.7.11.30]
  sax (109423295): activin receptor type-1 isoform X1 [K04675; EC 2.7.11.30]
  wit (109403780): bone morphogenetic protein receptor type-2-like [K04671; EC 2.7.11.30]
  109406024: bone morphogenetic protein receptor type-2-like [K04671; EC 2.7.11.30]
  109408046: LOW QUALITY PROTEIN: neogenin [K06766]
  fra (109413839): neogenin isoform X1 [K06766]
  babo (109415848): TGF-beta receptor type-1 isoform X1 [K04674; EC 2.7.11.30]
  109401899: activin receptor type-2B-like [K13596; EC 2.7.11.30]
  put (109414694): activin receptor type-2B-like [K13596; EC 2.7.11.30]
  Mad (109417651): protein mothers against dpp isoform X1 [K04676]
  109622776: protein mothers against dpp-like [K04676]
  109406828: mothers against decapentaplegic homolog 3-like [K23605]
  Smox (115258462): mothers against decapentaplegic homolog 3-like [K23605]
  115258472: mothers against decapentaplegic homolog 2-like [K23605]
  115258619: mothers against decapentaplegic homolog 2-like [K23605]
  109414141: mothers against decapentaplegic homolog 4-like isoform X1 [K04501]
  Med (109417340): LOW QUALITY PROTEIN: mothers against decapentaplegic homolog 4-like [K04501]
  Smurf (109413135): LOW QUALITY PROTEIN: E3 ubiquitin-protein ligase SMURF2-like [K04678; EC 2.3.2.26]
  Sara (109622983): LOW QUALITY PROTEIN: zinc finger FYVE domain-containing protein 9-like [K04679]
  109423057: RING-box protein 1A [K03868; EC 2.3.2.32]
  Roc1a (109432379): RING-box protein 1A [K03868; EC 2.3.2.32]
  115260693: RING-box protein 1A [K03868; EC 2.3.2.32]
  109424293: LOW QUALITY PROTEIN: cullin-1-like [K03347]
  Cul1 (115258731): cullin-1-like [K03347]
  109399448: E3 ubiquitin ligase complex SCF subunit sconC-like [K03094]
  109399984: S-phase kinase-associated protein 1-like [K03094]
  109399985: S-phase kinase-associated protein 1-like [K03094]
  SkpA (109403563): S-phase kinase-associated protein 1 [K03094]
  109404283: S-phase kinase-associated protein 1-like [K03094]
  109404287: S-phase kinase-associated protein 1-like [K03094]
  109404293: S-phase kinase-associated protein 1-like [K03094]
  109404294: S-phase kinase-associated protein 1-like [K03094]
  109404296: S-phase kinase-associated protein 1-like [K03094]
  109404333: S-phase kinase-associated protein 1-like [K03094]
  109416654: S-phase kinase-associated protein 1-like [K03094]
  109416655: S-phase kinase-associated protein 1-like [K03094]
  109422979: S-phase kinase-associated protein 1 [K03094]
  115254046: S-phase kinase-associated protein 1-like [K03094]
  115256733: S-phase kinase-associated protein 1-like [K03094]
  115256734: S-phase kinase-associated protein 1-like [K03094]
  115256735: S-phase kinase-associated protein 1-like [K03094]
  115257846: S-phase kinase-associated protein 1-like [K03094]
  115257860: S-phase kinase-associated protein 1-like [K03094]
  115257863: S-phase kinase-associated protein 1-like [K03094]
  115257865: S-phase kinase-associated protein 1-like [K03094]
  115257866: S-phase kinase-associated protein 1-like [K03094]
  115257874: S-phase kinase-associated protein 1-like [K03094]
  115257875: S-phase kinase-associated protein 1-like [K03094]
  115260003: S-phase kinase-associated protein 1-like [K03094]
  115263671: S-phase kinase-associated protein 1-like [K03094]
  115269634: S-phase kinase-associated protein 1-like [K03094]
  115269934: S-phase kinase-associated protein 1-like [K03094]
  115269938: S-phase kinase-associated protein 1-like [K03094]
  115269939: S-phase kinase-associated protein 1-like [K03094]
  115269940: S-phase kinase-associated protein 1-like [K03094]
  115269942: S-phase kinase-associated protein 1-like [K03094]
  115269944: S-phase kinase-associated protein 1-like [K03094]
  115269945: S-phase kinase-associated protein 1-like [K03094]
  115269946: suppressor of kinetochore protein 1-like [K03094]
  rl (109417712): mitogen-activated protein kinase 1-like [K04371; EC 2.7.11.24]
  109409295: LOW QUALITY PROTEIN: transmembrane protein 53-B-like [K28359]
  109413083: uncharacterized protein LOC109413083 [K28359]
  l(2)k09913 (109418511): transmembrane protein 53-like isoform X1 [K28359]
  109419530: transmembrane protein 53-B-like [K28359]
  115253712: transmembrane protein 53-like isoform X1 [K28359]
  MAN1 (109413107): inner nuclear membrane protein Man1 [K19410]
  109418107: inner nuclear membrane protein Man1-like [K19410]
  Rho1 (109412544): ras-like GTP-binding protein Rho1 isoform X1 [K04513]
  115266752: ras-like GTP-binding protein Rho1 [K04513]
  109424970: rho-associated protein kinase 1-like isoform X1 [K04514; EC 2.7.11.39]
  109431113: LOW QUALITY PROTEIN: rho-associated protein kinase 1 [K04514; EC 2.7.11.39]
  Pp2A-29B (109430154): serine/threonine-protein phosphatase PP2A 65 kDa regulatory subunit [K03456]
  115261019: LOW QUALITY PROTEIN: serine/threonine-protein phosphatase PP2A 65 kDa regulatory subunit-like [K03456]
  mts (109420084): serine/threonine-protein phosphatase PP2A [K04382; EC 3.1.3.16]
  109431326: serine/threonine-protein phosphatase PP2A-like [K04382; EC 3.1.3.16]
  S6k (109418942): ribosomal protein S6 kinase beta-2 isoform X1 [K04688; EC 2.7.11.1]
  109401226: protein extra-macrochaetae [K17696]
  109621887: protein extra-macrochaetae [K17696]
  109407936: LOW QUALITY PROTEIN: retinoblastoma-like protein 2 [K04681]
  109413844: LOW QUALITY PROTEIN: retinoblastoma-like protein 2 [K04681]
  109397538: transcription factor E2F5 [K04682]
  109621501: transcription factor E2F5 [K04682]
  E2f2 (115254017): transcription factor E2F5-like [K04682]
  Dp (109428902): transcription factor Dp-like isoform X1 [K04683]
  nej (109428415): CREB-binding protein isoform X1 [K04498; EC 2.3.1.48]
  109420215: uncharacterized protein LOC109420215 [K26503]
  109433090: actin cytoskeleton-regulatory complex protein PAN1-like [K26503]
  Sin3A (109398278): LOW QUALITY PROTEIN: paired amphipathic helix protein Sin3a-like [K11644]
  115261688: LOW QUALITY PROTEIN: paired amphipathic helix protein Sin3a-like [K11644]
  HDAC1 (109399284): histone deacetylase Rpd3 [K06067; EC 3.5.1.98]
  109429076: histone deacetylase Rpd3 [K06067; EC 3.5.1.98]
  Smr (109397755): uncharacterized protein LOC109397755 isoform X1 [K04650]
  109428797: uncharacterized protein LOC109428797 isoform X1 [K04650]
  109430913: ras guanine nucleotide exchange factor P isoform X1 [K19383]
  115253853: LOW QUALITY PROTEIN: formin-E-like [K19383]
  Myc (109397805): myc protein [K04377]

The pathway described above: TGF-beta signaling pathway - Aedes albopictus (Asian tiger mosquito)
KEGG pathway aalb04350
Class: Environmental Information Processing > Signal transduction

The transforming growth factor-beta (TGF-beta) family members, which include TGF-betas, activins and bone morphogenetic proteins (BMPs), are structurally related secreted cytokines found in species ranging from worms and insects to mammals. A wide spectrum of cellular functions such as proliferation, apoptosis, differentiation and migration are regulated by TGF-beta family members. TGF-beta family member binds to the Type II receptor and recruits Type I, whereby Type II receptor phosphorylates and activates Type I. The Type I receptor, in turn, phosphorylates receptor-activated Smads ( R-Smads: Smad1, Smad2, Smad3, Smad5, and Smad8). Once phosphorylated, R-Smads associate with the co-mediator Smad, Smad4, and the heteromeric complex then translocates into the nucleus. In the nucleus, Smad complexes activate specific genes through cooperative interactions with other DNA-binding and coactivator (or co-repressor) proteins.
